Organism: Davidia involucrata
Source: MapMan bin assignment (PLAZA 5.0)

Genes assigned to this bin (6):
Dinv24434, Dinv30631, Dinv30880, Dinv36456, Dinv38138, Dinv41453

MapMan bin: Multi-process regulation > pyrophosphate homeostasis > proton-translocating pyrophosphatase (VHP1)
Identifier: 27.6.3
Parent bin: Multi-process regulation > pyrophosphate homeostasis
